Pathway: Glycolysis / Gluconeogenesis - Clostridium cadaveris
KEGG pathway ccaa00010
Organism: Clostridium cadaveris (Prokaryotes > Bacteria > Clostridia > Clostridium)
Projected from a reference pathway through KEGG orthologs, so not all of it need apply to this organism.
Class: Metabolism > Carbohydrate metabolism

## Glycolysis (Embden-Meyerhof pathway), glucose => pyruvate (module M00001, complete in this genome)
1) alpha-D-Glucose => alpha-D-Glucose 6-phosphate. ATP + alpha-D-Glucose <=> ADP + alpha-D-Glucose 6-phosphate (R01786, EC 2.7.1.2). Catalysed by glucokinase: KQH81_02135.
2) alpha-D-Glucose 6-phosphate <=> D-Fructose 6-phosphate (R13199, EC 5.3.1.9). Catalysed by glucose-6-phosphate isomerase: KQH81_13985.
3) D-Fructose 6-phosphate => D-Fructose 1,6-bisphosphate. ATP + D-Fructose 6-phosphate <=> ADP + D-Fructose 1,6-bisphosphate (R00756, EC 2.7.1.11). Catalysed by 6-phosphofructokinase 1: pfkA (KQH81_03135); ATP-dependent phosphofructokinase / diphosphate-dependent phosphofructokinase: KQH81_04195, KQH81_06320.
4) D-Fructose 1,6-bisphosphate <=> Glycerone phosphate + D-Glyceraldehyde 3-phosphate (R01068, EC 4.1.2.13). Catalysed by fructose-bisphosphate aldolase, class II: fba (KQH81_04340).
5) Glycerone phosphate <=> D-Glyceraldehyde 3-phosphate. D-Glyceraldehyde 3-phosphate <=> Glycerone phosphate (R01015, EC 5.3.1.1). Catalysed by triosephosphate isomerase (TIM): tpiA (KQH81_04815).
6) D-Glyceraldehyde 3-phosphate <=> 3-Phospho-D-glyceroyl phosphate. D-Glyceraldehyde 3-phosphate + Orthophosphate + NAD+ <=> 3-Phospho-D-glyceroyl phosphate + NADH + H+ (R01061, EC 1.2.1.12). Catalysed by glyceraldehyde 3-phosphate dehydrogenase (phosphorylating): gap (KQH81_04805).
7) 3-Phospho-D-glyceroyl phosphate <=> 3-Phospho-D-glycerate. ATP + 3-Phospho-D-glycerate <=> ADP + 3-Phospho-D-glyceroyl phosphate (R01512, EC 2.7.2.3). Catalysed by phosphoglycerate kinase: KQH81_04810.
8) 3-Phospho-D-glycerate <=> 2-Phospho-D-glycerate. 2-Phospho-D-glycerate <=> 3-Phospho-D-glycerate (R01518, EC 5.4.2.11, 5.4.2.12). Catalysed by 2,3-bisphosphoglycerate-independent phosphoglycerate mutase: gpmI (KQH81_04820); 2,3-bisphosphoglycerate-dependent phosphoglycerate mutase: KQH81_01715; 2,3-bisphosphoglycerate-independent phosphoglycerate mutase: KQH81_00780.
9) 2-Phospho-D-glycerate <=> Phosphoenolpyruvate. 2-Phospho-D-glycerate <=> Phosphoenolpyruvate + H2O (R00658, EC 4.2.1.11). Catalysed by enolase 1/2/3: eno (KQH81_04825).
10) Phosphoenolpyruvate => Pyruvate. ATP + Pyruvate <=> ADP + Phosphoenolpyruvate (R00200, EC 2.7.1.40). Catalysed by pyruvate kinase: pyk (KQH81_03140), KQH81_12170.

## Further reactions
* D-Fructose 1,6-bisphosphate => D-Fructose 6-phosphate. D-Fructose 1,6-bisphosphate + H2O <=> D-Fructose 6-phosphate + Orthophosphate (R00762, EC 3.1.3.11). Catalysed by fructose-1,6-bisphosphatase III: KQH81_12085.
* Pyruvate <=> Acetyl-CoA. 2 Reduced ferredoxin + Acetyl-CoA + CO2 + 2 H+ <=> 2 Oxidized ferredoxin + Pyruvate + CoA (R01196, EC 1.2.7.1, 1.2.7.11). Catalysed by 2-oxoglutarate/2-oxoacid ferredoxin oxidoreductase subunit alpha: vorB (KQH81_06275); 2-oxoglutarate/2-oxoacid ferredoxin oxidoreductase subunit beta: KQH81_06280; pyruvate-ferredoxin/flavodoxin oxidoreductase: nifJ (KQH81_06545), nifJ (KQH81_16650).
* alpha-D-Glucose <=> beta-D-Glucose (R01602, EC 5.1.3.3). Catalysed by aldose 1-epimerase: KQH81_05715.
* beta-D-Glucose => beta-D-Glucose 6-phosphate. ATP + beta-D-Glucose <=> ADP + beta-D-Glucose 6-phosphate (R01600, EC 2.7.1.2). Catalysed by glucokinase: KQH81_02135.
* alpha-D-Glucose 6-phosphate <=> beta-D-Glucose 6-phosphate (R02739, EC 5.3.1.9). Catalysed by glucose-6-phosphate isomerase: KQH81_13985.
* alpha-D-Glucose 6-phosphate <=> beta-D-Fructose 6-phosphate (R02740, EC 5.3.1.9). Catalysed by glucose-6-phosphate isomerase: KQH81_13985.
* D-Fructose 6-phosphate <=> D-Fructose 1,6-bisphosphate. Diphosphate + D-Fructose 6-phosphate <=> Orthophosphate + D-Fructose 1,6-bisphosphate (R00764, EC 2.7.1.90). Catalysed by ATP-dependent phosphofructokinase / diphosphate-dependent phosphofructokinase: KQH81_04195, KQH81_06320.
* D-Glyceraldehyde 3-phosphate => 3-Phospho-D-glycerate. D-Glyceraldehyde 3-phosphate + NADP+ + H2O <=> 3-Phospho-D-glycerate + NADPH + H+ (R01058, EC 1.2.1.9). Catalysed by glyceraldehyde-3-phosphate dehydrogenase (NADP+): KQH81_16500.
* Pyruvate <=> Phosphoenolpyruvate. ATP + Pyruvate + Orthophosphate <=> AMP + Phosphoenolpyruvate + Diphosphate (R00206, EC 2.7.9.1). Catalysed by pyruvate, orthophosphate dikinase: ppdK (KQH81_06775).
* Acetaldehyde <=> Acetate. Acetaldehyde + NAD+ + H2O <=> Acetate + NADH + H+ (R00710, EC 1.2.1.3). Catalysed by aldehyde dehydrogenase (NAD+): KQH81_14670.
* (S)-Lactate <=> Pyruvate. (S)-Lactate + NAD+ <=> Pyruvate + NADH + H+ (R00703, EC 1.1.1.27). Catalysed by L-lactate dehydrogenase: KQH81_03940.
* Ethanol <=> Acetaldehyde. Ethanol + NAD+ <=> Acetaldehyde + NADH + H+ (R00754, EC 1.1.1.1). Catalysed by acetaldehyde dehydrogenase / alcohol dehydrogenase: adhE (KQH81_09765).
* D-Glucose 1-phosphate <=> alpha-D-Glucose 6-phosphate (R00959, EC 5.4.2.2). Catalysed by phosphoglucomutase: KQH81_08940.
* D-Glucose => alpha-D-Glucose 6-phosphate. Protein N(pi)-phospho-L-histidine + D-Glucose <=> Protein histidine + alpha-D-Glucose 6-phosphate (R02738, EC 2.7.1.199). Catalysed by glucose PTS system EIICB or EIICBA component: KQH81_10050; maltose/glucose PTS system EIICB component: KQH81_01335, KQH81_10260; glucose PTS system EIICBA or EIICB component: KQH81_00970.

## Modules complete in this genome
* Glycolysis, core module involving three-carbon compounds (M00002)
* Glycolysis (Embden-Meyerhof pathway), glucose => pyruvate (M00001)
* Pyruvate oxidation, pyruvate => acetyl-CoA (M00307)
